Tetrahydrofolate biosynthesis in Flavihumibacter solisilvae

Class: Cofactor biosynthesis. Proteins placed by automatic annotation (unreviewed entries).

Sub-pathway: 5,6,7,8-tetrahydrofolate from 7,8-dihydrofolate
Step 1 of 1: dihydrofolate reductase (EC 1.5.1.3). Genes: OI18_18105 (A0A0C1KZN2)
  (6S)-5,6,7,8-tetrahydrofolate + NADP(+) = 7,8-dihydrofolate + NADPH + H(+) [RHEA:15009]

Not placed at a step:
Other members. Genes: OI18_19245 (A0A0C1L0K0)
